Organism: Advenella mimigardefordensis DPN7. Proteins placed by automatic annotation (unreviewed entries).

Sub-pathway: (S)-tetrahydrodipicolinate from L-aspartate
Step 1 of 4: aspartate kinase (EC 2.7.2.4). Genes: lysC (MIM_c13010, W0PEC9)
  L-aspartate + ATP = 4-phospho-L-aspartate + ADP [RHEA:23776]
Step 2 of 4: aspartate-semialdehyde dehydrogenase (EC 1.2.1.11). Genes: asd (MIM_c16730, W0PAL8)
  L-aspartate 4-semialdehyde + phosphate + NADP(+) = 4-phospho-L-aspartate + NADPH + H(+) [RHEA:24284]
Step 3 of 4: 4-hydroxy-tetrahydrodipicolinate synthase (EC 4.3.3.7). Genes: dapA2 (MIM_c12280, W0PCX0)
  L-aspartate 4-semialdehyde + pyruvate = (2S,4S)-4-hydroxy-2,3,4,5-tetrahydrodipicolinate + H2O + H(+) [RHEA:34171]
Step 4 of 4: 4-hydroxy-tetrahydrodipicolinate reductase (EC 1.17.1.8). Genes: dapB (MIM_c11470, W0PE07)
  (S)-2,3,4,5-tetrahydrodipicolinate + NADP(+) + H2O = (2S,4S)-4-hydroxy-2,3,4,5-tetrahydrodipicolinate + NADPH + H(+) [RHEA:35331]
  (S)-2,3,4,5-tetrahydrodipicolinate + NAD(+) + H2O = (2S,4S)-4-hydroxy-2,3,4,5-tetrahydrodipicolinate + NADH + H(+) [RHEA:35323]

Sub-pathway: LL-2,6-diaminopimelate from (S)-tetrahydrodipicolinate (succinylase route)
Step 1 of 3: 2,3,4,5-tetrahydropyridine-2,6-dicarboxylate N-succinyltransferase (EC 2.3.1.117). Genes: dapD (MIM_c16870, W0PET0)
  (S)-2,3,4,5-tetrahydrodipicolinate + succinyl-CoA + H2O = (S)-2-succinylamino-6-oxoheptanedioate + CoA [RHEA:17325]
Step 3 of 3: succinyl-diaminopimelate desuccinylase (EC 3.5.1.18). Genes: dapE (MIM_c16860, W0PAA9)
  N-succinyl-(2S,6S)-2,6-diaminopimelate + H2O = (2S,6S)-2,6-diaminopimelate + succinate [RHEA:22608]

Sub-pathway: DL-2,6-diaminopimelate from LL-2,6-diaminopimelate
Step 1 of 1: diaminopimelate epimerase (EC 5.1.1.7). Genes: dapF (MIM_c05160, W0PAU6)
  (2S,6S)-2,6-diaminopimelate = meso-2,6-diaminopimelate [RHEA:15393]

Sub-pathway: L-lysine from DL-2,6-diaminopimelate
Step 1 of 1: diaminopimelate decarboxylase (EC 4.1.1.20). Genes: lysA (MIM_c38700, W0PHC6)
  meso-2,6-diaminopimelate + H(+) = L-lysine + CO2 [RHEA:15101]

Pathway: L-lysine biosynthesis via DAP pathway (amino-acid biosynthesis) in Advenella mimigardefordensis DPN7.
